melatonin degradation I in Hapterophycus canaliculatus
Subsystem of phaeogem Hapterophycus canaliculatus MALE, a genome-scale metabolic model of Hapterophycus canaliculatus. It holds 3 reactions and 12 genes.

- melatonin + a reduced [NADPH-hemoprotein reductase] + dioxygen → H2O + 6-hydroxymelatonin + an oxidized [NADPH-hemoprotein reductase] in the cytosol. melatonin 6-hydroxylase, encoded by (H_canaliculatus_M_contigs32290_1_1 and H_canaliculatus_M_contigs11780_1_3) or (H_canaliculatus_M_contigs5488_1_1) or (H_canaliculatus_M_contigs4673_1_1).
- melatonin + a reduced [NADPH-hemoprotein reductase] + dioxygen → N-acetyl-serotonin + an oxidized [NADPH-hemoprotein reductase] + formaldehyde + H2O in the cytosol. melatonin O-demethylase, encoded by (H_canaliculatus_M_contigs32290_1_1 and H_canaliculatus_M_contigs11780_1_3) or (H_canaliculatus_M_contigs5488_1_1) or (H_canaliculatus_M_contigs4673_1_1).
- UDP-α-D-glucuronate + N-acetyl-serotonin → N-acetyl-serotonin glucuronide + UDP + H+ in the cytosol. N-acetylserotonin UDP-glucuronosyltransferase, encoded by (H_canaliculatus_M_contigs29588_1_1) or (H_canaliculatus_M_contigs6828_2_1) or (H_canaliculatus_M_contigs11981_1_1) or (H_canaliculatus_M_contigs14018_1_1) or (H_canaliculatus_M_contigs19424_1_1) or (H_canaliculatus_M_contigs4956_1_1) or (H_canaliculatus_M_contigs44877_1_1) or (H_canaliculatus_M_contigs1469_1_1).